Regulon: AIB targets
Species: Arabidopsis thaliana
Database: PlantRegMap
Transcription factor gene: AT2G46510
Family: bHLH
Product: ABA-inducible BHLH-type transcription factor
Method: promoter motif matches that lie in conserved elements or pass the FunTFBS conservation filter

Targets with a functional binding site (FunTFBS) (1):
AT3G47080

Targets with a motif in a conserved element (85):
ABS2, ACA8, ACR6, AOC2, ARF17, AT1G04560, AT1G07310, AT1G12030, AT1G12460, AT1G13380, AT1G15430, AT1G18360, AT1G19490, AT1G20670, AT1G21920, AT1G31410, AT1G33290, AT1G52510, AT1G62863, AT1G64140, AT1G64142, AT1G68140, AT1G69330, AT1G69340, AT1G71865,
AT1G74929, AT1G77250, AT1G77480, AT1G77660, AT1G79060, AT2G20400, AT2G33430, AT2G38025, AT2G38680, AT2G39860, AT2G40640, AT2G43140, AT2G45434, AT2G45610, AT2G45850, AT3G03130, AT3G03140, AT3G09330, AT3G20720, AT3G45230, AT3G54000, AT3G57930, AT4G16970, AT4G24200, AT4G29090,
AT5G16800, AT5G21378, AT5G59400, AT5G66080, AT5G66090, ATAF2, ATS1, BAM7, BET10, BZIP61, CAC3, CCP1, DES-1-LIKE, ENOC, ERL2, ESE1, FEI1, FHL, FMO1, FRS6, GAUT3, ICME-LIKE2, JAZ3, MIR164a, MIR164b,
MIR164c, nad6, OPT3, PETC, SERAT3;2, SZF1, TAPX, TPLATE, TUB7, UVI4-LIKE
